Pathway: Pantothenate and CoA biosynthesis - Limnobaculum zhutongyuii
KEGG pathway prag00770
Organism: Limnobaculum zhutongyuii (Prokaryotes > Bacteria > Enterobacteria > Limnobaculum)
The steps and any description are KEGG's general ones. This genome's genes are matched to them by orthology.
Class: Metabolism > Metabolism of cofactors and vitamins

Pantothenate biosynthesis, valine/L-aspartate => pantothenate (module M00119, complete in this genome):
1. L-Valine <=> 3-Methyl-2-oxobutanoic acid. L-Valine + 2-Oxoglutarate <=> 3-Methyl-2-oxobutanoic acid + L-Glutamate (R01214, EC 2.6.1.42). Catalysed by branched-chain amino acid aminotransferase: EKN56_00860.
2. 3-Methyl-2-oxobutanoic acid => 2-Dehydropantoate. 5,10-Methylenetetrahydrofolate + 3-Methyl-2-oxobutanoic acid + H2O <=> Tetrahydrofolate + 2-Dehydropantoate (R01226, EC 2.1.2.11). Catalysed by 3-methyl-2-oxobutanoate hydroxymethyltransferase: panB (EKN56_07755).
3. 2-Dehydropantoate <=> (R)-Pantoate. (R)-Pantoate + NADP+ <=> 2-Dehydropantoate + NADPH + H+ (R02472, EC 1.1.1.169). Catalysed by 2-dehydropantoate 2-reductase: panE (EKN56_02420).
4. New starting compound: L-Aspartate => beta-Alanine. L-Aspartate <=> beta-Alanine + CO2 (R00489, EC 4.1.1.11). Catalysed by aspartate 1-decarboxylase: EKN56_07765.
5. (R)-Pantoate + beta-Alanine => Pantothenate. ATP + (R)-Pantoate + beta-Alanine <=> AMP + Diphosphate + Pantothenate (R02473, EC 6.3.2.1). Catalysed by pantoate--beta-alanine ligase: EKN56_07760.

Coenzyme A biosynthesis, pantothenate => CoA (module M00120, complete in this genome):
1. Pantothenate => D-4'-Phosphopantothenate. ATP + Pantothenate <=> ADP + D-4'-Phosphopantothenate (R03018, EC 2.7.1.33). Catalysed by type I pantothenate kinase: EKN56_18160.
2. D-4'-Phosphopantothenate => (R)-4'-Phosphopantothenoyl-L-cysteine. CTP + D-4'-Phosphopantothenate + L-Cysteine <=> CMP + Diphosphate + (R)-4'-Phosphopantothenoyl-L-cysteine (R04231, EC 6.3.2.5). Catalysed by phosphopantothenoylcysteine decarboxylase / phosphopantothenate---cysteine ligase: coaBC (EKN56_19495).
3. (R)-4'-Phosphopantothenoyl-L-cysteine => Pantetheine 4'-phosphate. (R)-4'-Phosphopantothenoyl-L-cysteine <=> Pantetheine 4'-phosphate + CO2 (R03269, EC 4.1.1.36). Catalysed by phosphopantothenoylcysteine decarboxylase / phosphopantothenate---cysteine ligase: coaBC.
4. Pantetheine 4'-phosphate <=> Dephospho-CoA. ATP + Pantetheine 4'-phosphate <=> Diphosphate + Dephospho-CoA (R03035, EC 2.7.7.3). Catalysed by pantetheine-phosphate adenylyltransferase: EKN56_19470.
5. Dephospho-CoA => CoA. ATP + Dephospho-CoA <=> ADP + CoA (R00130, EC 2.7.1.24). Catalysed by dephospho-CoA kinase: EKN56_13840.

Further reactions:
3-Aminopropanal => beta-Alanine. 3-Aminopropanal + NAD+ + H2O <=> beta-Alanine + NADH + H+ (R00904, EC 1.2.1.3). Catalysed by aldehyde dehydrogenase (NAD+): EKN56_14825.
Pantetheine 4'-phosphate <=> Dephospho-CoA. Dephospho-CoA + H2O <=> Pantetheine 4'-phosphate + AMP (R03036, EC 3.6.1.9). Catalysed by nucleoside triphosphate diphosphatase: EKN56_12335.
Acyl-carrier protein => Pantetheine 4'-phosphate + Apo-[acyl-carrier protein]. Acyl-carrier protein + H2O <=> Pantetheine 4'-phosphate + Apo-[acyl-carrier protein] (R01623, EC 3.1.4.14). Catalysed by acyl carrier protein phosphodiesterase: EKN56_04435.
Pyruvate => (S)-2-Acetolactate. (S)-2-Acetolactate + CO2 <=> 2 Pyruvate (R00226, EC 2.2.1.6). Catalysed by acetolactate synthase I/II/III large subunit: ilvI (EKN56_13965), EKN56_00850, ilvB (EKN56_07725); acetolactate synthase I/III small subunit: ilvN (EKN56_13960), ilvN (EKN56_07720); acetolactate synthase II small subunit: ilvM (EKN56_00855).
(S)-2-Acetolactate => (R)-2,3-Dihydroxy-3-methylbutanoate. (R)-2,3-Dihydroxy-3-methylbutanoate + NADP+ <=> (S)-2-Acetolactate + NADPH + H+ (R04439, EC 1.1.1.86). Catalysed by ketol-acid reductoisomerase: ilvC (EKN56_00885).
(R)-2,3-Dihydroxy-3-methylbutanoate => 3-Methyl-2-oxobutanoic acid. (R)-2,3-Dihydroxy-3-methylbutanoate <=> 3-Methyl-2-oxobutanoic acid + H2O (R04441, EC 4.2.1.9). Catalysed by dihydroxy-acid dehydratase: EKN56_10125, ilvD (EKN56_20125), EKN56_00865.
Pantetheine => Pantetheine 4'-phosphate. ATP + Pantetheine <=> ADP + Pantetheine 4'-phosphate (R02971, EC 2.7.1.33). Catalysed by type I pantothenate kinase: EKN56_18160.
N-((R)-Pantothenoyl)-L-cysteine => (R)-4'-Phosphopantothenoyl-L-cysteine. ATP + N-((R)-Pantothenoyl)-L-cysteine <=> ADP + (R)-4'-Phosphopantothenoyl-L-cysteine (R04391, EC 2.7.1.33). Catalysed by type I pantothenate kinase: EKN56_18160.

Modules complete in this genome:
Valine/isoleucine biosynthesis, pyruvate => valine / 2-oxobutanoate => isoleucine (M00019)
Pantothenate biosynthesis, valine/L-aspartate => pantothenate (M00119)
Coenzyme A biosynthesis, pantothenate => CoA (M00120)
